uracil degradation I (reductive)

Organism: Salvia miltiorrhiza Bunge
Source: RedsageCyc enzyme list, placed on PMN pathways by enzyme name (computationally predicted pathway/genome database)

Reaction steps:
1. uracil + NADPH + H+ => 5,6-dihydrouracil + NADP+ (EC 1.3.1.2; 1.3.1.2-RXN)
   no enzyme is linked to this step in the database
2. H2O + 5,6-dihydrouracil => H+ + 3-ureidopropanoate (EC 3.5.2.2; DIHYDROPYRIMIDINASE-RXN)
   enzyme: dihydropyrimidinase, encoded by SMIL_00011205, SMIL_00026224
3. 3-ureidopropanoate + H2O + 2 H+ => β-alanine + ammonium + CO2 (EC 3.5.1.6; BETA-UREIDOPROPIONASE-RXN)
   no enzyme is linked to this step in the database

Genes (2): SMIL_00011205, SMIL_00026224

Identifier: PWY-3982
Synonyms: β-alanine biosynthesis
Pathway class: β Alanine Biosynthesis; Uracil Degradation
Linked pathways: uracil -> pyrimidine deoxyribonucleosides degradation
Evidence in the reference record: computational

Summary (from the reference record of this pathway):
General Information: Pyrimidines can be catabolized through three different pathways. The best characterized is the reductive pathway (this pathway and thymine degradation(reductive)) in which pyrimidines are reduced toβ-amino acids, CO2 and ammonia. The pathway is found in mammals, microorganisms and plants [PMID 13428755, 13416173, 8650301]. The oxidative pathway is only found in a few bacterial species and has not been characterized nearly as well. In it uracil is converted to urea and malonate via barbiturate [PMID 12981104, 14955523]. A third pathway has recently been discovered in E. coli and other bacteria, but has not been characterized yet [PMID 16540542]. β-alanine is a central component of (R)-pantothenate and γ-butyrobetaine biosynthesis. In bacteria the synthesis of β-alanine occurs through the decarboxylation of L-aspartate. This route of biosynthesis however appears to be unique to prokaryotes and absent in eukaryotes. In several plants species as well as mammals β-alanine was shown to be derived from the degradation of uracil [PMID 8650301]. Radiotracer experiments in germinating grains of Triticum sativum and whole plants of Limonium latifolium showed that uracil can be efficiently converted to the β-alanine. Experiments in Arabidopsis plants indicate that pyrimidine degradation may play an important role in re-allocating nitrogen stored in pyrimidines to general nitrogen metabolism pathways under conditions of low nitrogen [PMID 19413687]. In Arabidopsis thaliana: In Arabidopsis thaliana, at least three different enzymes have been linked to this pathway based on mutant phenotypes. Mutant plants (pyd1, pyd2, and pyd3) have increased levels of uracil and decreased release of labeled CO2 from C14-labeled uracil [PMID 19413687]. Furthermore, pyd2 and pyd3 mutants cannot survive on uracil as their sole nitrogen source indicating that these two enzymes are required for uracil catabolism. pyd1 mutants can survive on uracil and have a higher fraction of labeled uracil metabolized than the other two mutants suggesting that another may catalyze the first reaction in the pathway or that an alternative route of uracil degradation that still includes the second and and third reactions shown in this pathway [PMID 19413687]. Transcripts of all three Arabidopsis genes associated with this pathway (PYD1, 2, and 3), are up-regulated by growth under low nitrogen conditions or in the presence of high levels of uracil [PMID 19413687]. Currently, very little is known about the sub-cellular compartmentation of this pathway. But, the finding that PYD1 localizes to the plastid, PYD2 to the secretory system, and PYD3 to the cytosol indicates that this degradation pathway may be associated with more than one organelle [PMID 19413687] and that various intermediates may need to be transported during the catabolic process.
